# Filip1
Organism: Mus musculus (translated from human by orthology)
Identifier: Q9CS72
Protein name: Filamin-A-interacting protein 1

Regulation collected from pathway and interaction resources:
1. Ar (Androgen receptor) regulates transcription of Filip1 [HTRIdb; PMID 20610535]